TCA cycle in Plautia stali symbiont

Genome GCA_000180175.2 (Gammaproteobacteria); 15 of 16 orthologous groups present.

- GltA, Citrate synthase (COG0372; EC 2.3.3.16): E05_08140 (BAN95580.1, 427 aa)
- AcnA, Aconitase A (COG1048; EC 4.2.1.3): E05_16320 (BAN96398.1, 893 aa)
- AcnB, Aconitase B (COG1049; EC 4.2.1.3): E05_02370 (BAN95003.1, 865 aa)
- Icd, Isocitrate dehydrogenase (COG0538; EC 1.1.1.42): E05_36350 (BAN98401.1, 416 aa)
- LeuB, Isocitrate dehydrogenase (COG0473; EC 1.1.1.42): E05_01910 (BAN94957.1, 363 aa), E05_35780 (BAN98344.1, 259 aa), E05_35790 (BAN98345.1, 124 aa)
- SucA, 2-oxoglutarate dehydrogenase complex, dehydrogenase (E1) component (COG0567; EC 1.2.4.2): E05_08190 (BAN95585.1, 935 aa)
- SucD, Succinyl-CoA synthetase, alpha subunit (COG0074; EC 6.2.1.5): E05_08220 (BAN95588.1, 291 aa)
- SucC, Succinyl-CoA synthetase, beta subunit (COG0045; EC 6.2.1.5): E05_08210 (BAN95587.1, 388 aa)
- SdhA, Succinate dehydrogenase, flavoprotein subunit (COG1053; EC 1.3.5.1): E05_08170 (BAN95583.1, 569 aa), E05_11700 (BAN95936.1, 669 aa)
- SdhB/FrdB, Succinate dehydrogenase, Fe-S protein subunit (COG0479; EC 1.3.5.1): E05_08180 (BAN95584.1, 238 aa)
- TtdA, Fumarate hydratase class I, N-terminal domain (COG1951; EC 4.2.1.2): E05_11660 (BAN95932.1, 547 aa)
- FumA, Fumarate hydratase class I, C-terminal domain (COG1838; EC 4.2.1.2): E05_11660 (BAN95932.1, 547 aa)
- FumC, Fumarase hydratase, class II (COG0114; EC 4.2.1.2): E05_13290 (BAN96095.1, 465 aa)
- Mdh, Malate dehydrogenase (COG0039; EC 1.1.1.37): E05_29610 (BAN97727.1, 311 aa)
- AllD, Malate dehydrogenase (COG2055; EC 1.1.1.37): E05_07330 (BAN95499.1, 193 aa), E05_07340 (BAN95500.1, 157 aa)
Not found in this genome: IcdM (COG2838)
